A KEGG organism pathway
Organism: Methanobrevibacter arboriphilus (Prokaryotes > Archaea > Methanobacteriota > Methanobrevibacter)
Projected from a reference pathway through KEGG orthologs, so not all of it need apply to this organism.
Only part of this genome's gene assignments is listed here.

Reactions
- 3-Oxohexanoyl-CoA <=> Butanoyl-CoA + Acetyl-CoA. Acetyl-CoA + Butanoyl-CoA <=> CoA + 3-Oxohexanoyl-CoA (R01177, EC 2.3.1.9). Catalysed by acetyl-CoA C-acetyltransferase: MarbSA_19750.
- Acetoacetyl-CoA <=> Acetyl-CoA. 2 Acetyl-CoA <=> CoA + Acetoacetyl-CoA (R00238, EC 2.3.1.9). Catalysed by acetyl-CoA C-acetyltransferase: MarbSA_19750.

Name of this pathway: Fatty acid degradation - Methanobrevibacter arboriphilus
KEGG pathway maro00071
Class: Metabolism > Lipid metabolism
